# Cationic antimicrobial peptide (CAMP) resistance - Prevotella dentalis
KEGG pathway pdt01503
Organism: Prevotella dentalis (Prokaryotes > Bacteria > Bacteroidota > Prevotella)
The steps and any description are KEGG's general ones. This genome's genes are matched to them by orthology.
Class: Human Diseases > Drug resistance: antimicrobial

[Interactions and regulation (reference wiring, genes placed by orthology)]
Prede_2667 [acrA] binds Prede_1861 [tolC]/Prede_0716 [tolC]/Prede_0319 [tolC].
Prede_0554 [lpxA] activates KDO2-lipid A.

[Genes]
Prede_2714: N-acetylmuramoyl-L-alanine amidase [K01448; EC 3.5.1.28]
Prede_1782: periplasmic serine protease, Do/DeqQ family [K04771; EC 3.4.21.107]
Prede_2667: RND family efflux transporter, MFP subunit [K03585]
Prede_1861: outer membrane protein [K12340]
Prede_0716: outer membrane protein [K12340]
Prede_0319: outer membrane protein [K12340]
Prede_0554: acyl-(acyl-carrier-protein)--UDP-N-acetylglucosamine O-acyltransferase [K00677; EC 2.3.1.129]
